EMBL GEMs Streptococcus iniae YSFST01 82: Folate Metabolism
Organism: Streptococcus iniae YSFST01 82
13 reactions and 10 genes.
The model file names no subsystems; reactions are grouped by the subsystem or pathway that their identifiers have in BiGG, VMH, KEGG or MetaCyc, so a group may be only a fragment of its pathway.

1. Dihydrofolate reductase
   7,8-Dihydrofolate + Nicotinamide adenine dinucleotide phosphate <=> Nicotinamide adenine dinucleotide phosphate - reduced + Folate  (cytosol)
   Genes: SI82_RS05465

2. Formimidoyltransferase cyclodeaminase reversible, EC 4.3.1.4
   2 H+ + 5forthf c => 5,10-Methenyltetrahydrofolate + Ammonium  (cytosol)

3. Methenyltetrahydrofolate cyclohydrolase, EC 3.5.4.9
   H2O + 5,10-Methenyltetrahydrofolate <=> 10-Formyltetrahydrofolate + H+  (cytosol)
   Genes: SI82_RS04760 or SI82_RS03025 or SI82_RS06485

4. Methylenetetrahydrofolate dehydrogenase (NADP), EC 1.5.1.5
   5,10-Methylenetetrahydrofolate + Nicotinamide adenine dinucleotide phosphate <=> 5,10-Methenyltetrahydrofolate + Nicotinamide adenine dinucleotide phosphate - reduced  (cytosol)
   Genes: SI82_RS03025

5. Tetrahydrofolate aminomethyltransferase, EC 2.1.2.10
   H2O + 5,10-Methenyltetrahydrofolate => 5-Formyltetrahydrofolate + H+  (cytosol)
   Genes: glyA

6. Aminomethyltransferase, EC 2.1.2.10
   5-Formyltetrahydrofolate + H+ => H2O + 5,10-Methenyltetrahydrofolate  (cytosol)
   Genes: SI82_RS09360

7. 5 formethyltetrahydrofolate cyclo ligase, EC 6.3.3.2
   5-Formyltetrahydrofolate + ATP => ADP + 5,10-Methenyltetrahydrofolate + Phosphate  (cytosol)
   Genes: SI82_RS09360

8. 5-Formyltetrahydrofolate, EC 2.1.2.5
   5-Formyltetrahydrofolate + L-Glutamate + H+ => 5,6,7,8-Tetrahydrofolate + N-Formyl-L-glutamate  (cytosol)
   Genes: ftcD

9. Formate-tetrahydrofolate ligase, EC 6.3.4.3
   ATP + Formate + 5,6,7,8-Tetrahydrofolate => 10-Formyltetrahydrofolate + ADP + Phosphate  (cytosol)
   Genes: SI82_RS06480

10. Formimidoyltransferase cyclodeaminase, EC 4.3.1.4
   L-Glutamate + 5forthf c <=> H+ + 5,6,7,8-Tetrahydrofolate + N-Formimidoyl-L-glutamate  (cytosol)
   Genes: ftcD

11. Glycolaldehyde dehydrogenase, EC 1.2.1.21
   Glycolaldehyde + H2O + Nicotinamide adenine dinucleotide => Glycolate + 2 H+ + Nicotinamide adenine dinucleotide - reduced  (cytosol)

12. 2-amino-4-hydroxy-6-hydroxymethyldihydropteridine diphosphokinase
   ATP + 2 Amino 4 hydroxy 6 hydroxymethyl 7 8 dihydropteridine => AMP + H+ + 2 Amino 4 hydroxy 6 hydroxymethyl 7 8 dihydropteridine diphosphate  (cytosol)
   Genes: folK

13. Dihydropteroate synthase, EC 2.5.1.15
   4-Aminobenzoate + 2 Amino 4 hydroxy 6 hydroxymethyl 7 8 dihydropteridine diphosphate => Dihydropteroate + Diphosphate  (cytosol)
   Genes: folP

Genes: SI82_RS05465, folP, SI82_RS09360, SI82_RS06480, ftcD, folK, SI82_RS04760, SI82_RS03025, SI82_RS06485, glyA